L-lysine degradation via saccharopine pathway in Rickettsia akari str. Hartford

Class: Amino-acid degradation. Proteins placed by automatic annotation (unreviewed entries).

Sub-pathway: glutaryl-CoA from L-lysine
Step 6 of 6: dihydrolipoyllysine-residue succinyltransferase (EC 2.3.1.61). Genes: A1C_01295 (A8GMF2)
  N(6)-[(R)-dihydrolipoyl]-L-lysyl-[protein] + succinyl-CoA = N(6)-[(R)-S(8)-succinyldihydrolipoyl]-L-lysyl-[protein] + CoA [RHEA:15213]
